One subsystem of AGORA2 Enterococcus faecalis ERR2221228, a genome-scale metabolic model of Enterococcus faecalis ERR2221228, version 2.01: 10 reactions and 10 genes.

reaction | equation | compartment | EC | gene rule | PMID
1,4-beta-D-Glucan glucohydrolase | cellobiose + Water → 2 D-glucose | cytosol | 3.2.1.21 | ERR2221228.contigs.RAST.CDS.1413 or ERR2221228.contigs.RAST.CDS.2591 or ERR2221228.contigs.RAST.CDS.166 or ERR2221228.contigs.RAST.CDS.1418 | -
beta-glucosidase (methyl-alpha-D-glucoside) | Water + alpha-Methyl-D-glucoside ⇌ D-glucose + methanol | cytosol | 3.2.1.21 | ERR2221228.contigs.RAST.CDS.1413 or ERR2221228.contigs.RAST.CDS.2591 or ERR2221228.contigs.RAST.CDS.166 or ERR2221228.contigs.RAST.CDS.1418 | -
beta-glucosidase | Water + beta-Methylglucoside ⇌ D-glucose + methanol | cytosol | 3.2.1.21 | ERR2221228.contigs.RAST.CDS.1413 or ERR2221228.contigs.RAST.CDS.1418 or ERR2221228.contigs.RAST.CDS.2591 or ERR2221228.contigs.RAST.CDS.166 | -
Maltose phosphorylase | Maltose + hydrogenphosphate ⇌ beta D-Glucose 1-phosphate + D-glucose | cytosol | 2.4.1.8 | unknown gene and ERR2221228.contigs.RAST.CDS.203 | -
alpha,alpha-Trehalose:orthophosphate beta-D-glucosyltransferase | hydrogenphosphate + Trehalose ⇌ beta D-Glucose 1-phosphate + D-glucose | cytosol | 2.4.1.64 | ERR2221228.contigs.RAST.CDS.203 and unknown gene | -
beta-fructofuranosidase | Water + Sucrose 6-phosphate → D-Fructose + D-Glucose 6-phosphate | cytosol | 3.2.1.26 | - | -
trehalose 6-phosphate:phosphate b-D-glucosyltransferase | hydrogenphosphate + alpha,alpha-Trehalose 6-phosphate ⇌ D-Glucose 1-phosphate + D-Glucose 6-phosphate | cytosol | 2.4.1.216 | ERR2221228.contigs.RAST.CDS.1304 | -
Alpha-Glucosidase | Water + Maltose → 2 D-glucose | cytosol | 3.2.1.20 | ERR2221228.contigs.RAST.CDS.1097 | -
maltose-6-phosphate hydrolase | Water + Maltose 6-phosphate → D-Glucose 6-phosphate + D-glucose | cytosol | 3.2.1.122 | - | -
maltose O-acetyltransferase | Acetyl-CoA + Maltose ⇌ Acetyl-maltose + Coenzyme A | cytosol | 2.3.1.79 | ERR2221228.contigs.RAST.CDS.191 or ERR2221228.contigs.RAST.CDS.843 or ERR2221228.contigs.RAST.CDS.1781 | -

Subsystem: Starch and sucrose metabolism